Organism: Aminomonas paucivorans DSM 12260, genome GCF_000165795.1 (Synergistota); 11 of 18 orthologous groups of one pathway present.

- Pgi, Glucose-6-phosphate isomerase (COG0166; EC 5.3.1.9): APAU_RS07915 (WP_006301193.1, 461 aa)
  alpha-D-glucose 6-phosphate = beta-D-fructose 6-phosphate
- PfkA, 6-phosphofructokinase, ATP- or PPi-dependent (COG0205; EC 2.7.1.11;EC 2.7.1.90): APAU_RS04675 (WP_006300543.1, 319 aa), APAU_RS12125 (WP_006302053.1, 419 aa)
  beta-D-fructose 6-phosphate + ATP = beta-D-fructose 1,6-bisphosphate + ADP + H(+); beta-D-fructose 6-phosphate + diphosphate = beta-D-fructose 1,6-bisphosphate + phosphate + H(+)
- RbsK, 6-phosphofructokinase, ribokinase family (COG0524; EC 2.7.1.11): APAU_RS00670 (WP_006299715.1, 261 aa), APAU_RS08795 (WP_006301382.1, 303 aa), APAU_RS11505 (WP_006301923.1, 342 aa)
  beta-D-fructose 6-phosphate + ATP = beta-D-fructose 1,6-bisphosphate + ADP + H(+)
- Fba, Fructose bisphosphate aldolase, class II (COG0191; EC 4.1.2.13): APAU_RS11070 (WP_006301846.1, 420 aa)
  beta-D-fructose 1,6-bisphosphate = D-glyceraldehyde 3-phosphate + dihydroxyacetone phosphate
- FbaB, Fructose bisphosphate aldolase, class IA (COG1830; EC 4.1.2.13): APAU_RS01235 (WP_006299832.1, 353 aa)
  beta-D-fructose 1,6-bisphosphate = D-glyceraldehyde 3-phosphate + dihydroxyacetone phosphate
- TpiA, Triosephosphate isomerase (COG0149; EC 5.3.1.1): APAU_RS07400 (WP_006301092.1, 266 aa)
  D-glyceraldehyde 3-phosphate = dihydroxyacetone phosphate
- GapA, Glyceraldehyde-3-phosphate dehydrogenase (COG0057; EC 1.2.1.12): APAU_RS07410 (WP_156789563.1, 339 aa)
  D-glyceraldehyde 3-phosphate + phosphate + NAD(+) = (2R)-3-phospho-glyceroyl phosphate + NADH + H(+)
- Pgk, 3-phosphoglycerate kinase (COG0126; EC 2.7.2.3): APAU_RS07405 (WP_006301093.1, 396 aa)
  (2R)-3-phosphoglycerate + ATP = (2R)-3-phospho-glyceroyl phosphate + ADP
- GpmA, Phosphoglycerate mutase, BPG-dependent (COG0588; EC 5.4.2.11): APAU_RS03765 (WP_006300361.1, 249 aa)
  (2R)-2-phosphoglycerate = (2R)-3-phosphoglycerate
- Eno, Enolase (COG0148; EC 4.2.1.11): APAU_RS10295 (WP_006301683.1, 423 aa)
  (2R)-2-phosphoglycerate = phosphoenolpyruvate + H2O
- PykF, Pyruvate kinase (COG0469; EC 2.7.1.40): APAU_RS06325 (WP_006300897.1, 583 aa)
  pyruvate + ATP = phosphoenolpyruvate + ADP + H(+)
Not found in this genome: Glk (COG0837), Hxk (COG5026), OxdD (COG2140), Pfk2 (COG4809), Fba1 (COG3588), GpmI (COG0696), ApgM (COG3635)

Pathway or system: Glycolysis.
